Pathway: Ether lipid metabolism - Babesia bovis
KEGG pathway bbo00565
Organism: Babesia bovis (Eukaryotes > Protists > Alveolates > Apicomplexans)
Genes are placed on KEGG's reference pathway by orthology. The organism may not use every step.
Class: Metabolism > Lipid metabolism

Reactions:
- O-1-Alk-1-enyl-2-acyl-sn-glycero-3-phosphoethanolamine <=> 1-Alkenyl-2-acylglycerol. O-1-Alk-1-enyl-2-acyl-sn-glycero-3-phosphoethanolamine + CMP <=> 1-Alkenyl-2-acylglycerol + CDP-ethanolamine (R07384, EC 2.7.8.1). Catalysed by ethanolaminephosphotransferase: BBOV_IV011360.
- 1-Alkyl-2-acylglycerol => 1-Alkyl-2-acylglycerophosphoethanolamine. CDP-ethanolamine + 1-Alkyl-2-acylglycerol <=> CMP + 1-Alkyl-2-acylglycerophosphoethanolamine (R06364, EC 2.7.8.1). Catalysed by ethanolaminephosphotransferase: BBOV_IV011360.
